TCA cycle in Corynebacterium lactis RW2 5
Subsystem of EMBL GEMs Corynebacterium lactis RW2 5, a genome-scale metabolic model of Corynebacterium lactis RW2 5. It holds 3 reactions and 3 genes.
The model file names no subsystems; reactions are grouped by the subsystem or pathway that their identifiers have in BiGG, VMH, KEGG or MetaCyc, so a group may be only a fragment of its pathway.

1. Pyruvate carboxylase (PC), EC 6.4.1.1
   ATP + Bicarbonate + Pyruvate -> ADP + H+ + Oxaloacetate + Phosphate  (cytosol)
   Genes: WP_053411951.1 or WP_053413300.1

2. Pyruvate dehydrogenase (dihydrolipoamide dehydrogenase) reversible (PDHcr), EC 1.8.1.4
   NAD+ + Dihydrolipoamide -> H+ + NADH + Lipoamide  (cytosol)
   Genes: WP_053413167.1

3. Oxoglutarate dehydrogenase (lipoamide) (AKGDa), EC 1.2.4.2
   2-Oxoglutarate + H+ + Lipoamide <-> CO2 + S Succinyldihydrolipoamide  (cytosol)